Siroheme biosynthesis in Petropleomorpha daqingensis

Class: Porphyrin-containing compound metabolism. Proteins placed by automatic annotation (unreviewed entries).

Sub-pathway: sirohydrochlorin from precorrin-2
Step 1 of 1: precorrin-2 dehydrogenase (EC 1.3.1.76). Genes: GGQ55_002270 (A0A853CHG7)
  precorrin-2 + NAD(+) = sirohydrochlorin + NADH + 2 H(+) [RHEA:15613]
